Protein homeostasis > proteolysis > serine-type peptidase activities > chloroplast Clp-type protease complex > proteolytic core component ClpP1/3-6
Capsicum annuum, MapMan bin assignment (PLAZA 5.0)

Identifier: 19.4.2.9.1
Parent bin: Protein homeostasis > proteolysis > serine-type peptidase activities > chloroplast Clp-type protease complex

Genes assigned to this bin (3):
- CAN.G1.47
- CAN.G1363.7
- CAN.G625.76
